L-histidine biosynthesis in Pyrobaculum ferrireducens

Class: Amino-acid biosynthesis. Proteins placed by automatic annotation (unreviewed entries).

Sub-pathway: L-histidine from 5-phospho-alpha-D-ribose 1-diphosphate
Step 1 of 9: ATP phosphoribosyltransferase (EC 2.4.2.17). Genes: hisG (P186_2408, G7VCA8)
  1-(5-phospho-beta-D-ribosyl)-ATP + diphosphate = 5-phospho-alpha-D-ribose 1-diphosphate + ATP [RHEA:18473]
Step 2 of 9: phosphoribosyl-ATP diphosphatase (EC 3.6.1.31). Genes: hisE (P186_2420, G7VCK1)
  1-(5-phospho-beta-D-ribosyl)-ATP + H2O = 1-(5-phospho-beta-D-ribosyl)-5'-AMP + diphosphate + H(+) [RHEA:22828]
Step 3 of 9: phosphoribosyl-AMP cyclohydrolase (EC 3.5.4.19). Genes: hisI (P186_2412, G7VCJ3)
  1-(5-phospho-beta-D-ribosyl)-5'-AMP + H2O = 1-(5-phospho-beta-D-ribosyl)-5-[(5-phospho-beta-D-ribosylamino)methylideneamino]imidazole-4-carboxamide [RHEA:20049]
Step 5 of 9: imidazole glycerol-phosphate synthase (EC 4.3.2.10). Genes: hisF (P186_2423, G7VCK4)
  5-[(5-phospho-1-deoxy-D-ribulos-1-ylimino)methylamino]-1-(5-phospho-beta-D-ribosyl)imidazole-4-carboxamide + L-glutamine = D-erythro-1-(imidazol-4-yl)glycerol 3-phosphate + 5-amino-1-(5-phospho-beta-D-ribosyl)imidazole-4-carboxamide + L-glutamate + H(+) [RHEA:24793]
Step 5 of 9: imidazole glycerol-phosphate synthase (EC 4.3.2.10); glutaminase (EC 3.5.1.2). Genes: hisH (P186_2413, G7VCJ4)
  5-[(5-phospho-1-deoxy-D-ribulos-1-ylimino)methylamino]-1-(5-phospho-beta-D-ribosyl)imidazole-4-carboxamide + L-glutamine = D-erythro-1-(imidazol-4-yl)glycerol 3-phosphate + 5-amino-1-(5-phospho-beta-D-ribosyl)imidazole-4-carboxamide + L-glutamate + H(+) [RHEA:24793]
  L-glutamine + H2O = L-glutamate + NH4(+) [RHEA:15889]
Step 6 of 9: imidazoleglycerol-phosphate dehydratase (EC 4.2.1.19). Genes: hisB (P186_2424, G7VCK5)
  D-erythro-1-(imidazol-4-yl)glycerol 3-phosphate = 3-(imidazol-4-yl)-2-oxopropyl phosphate + H2O [RHEA:11040]
